Quorum sensing - Stutzerimonas frequens
KEGG pathway psed02024
Organism: Stutzerimonas frequens (Prokaryotes > Bacteria > other Gammaproteobacteria > Stutzerimonas)
Derived from the reference map by orthology, which does not show that the pathway is active here.
Only part of this genome's gene assignments is listed here.
Class: Cellular Processes > Cellular community - prokaryotes

## Interactions and regulation (reference wiring, genes placed by orthology)
- Key: -> activation, -| inhibition, => induced expression, =| repressed expression, --- binding, -+- dissociation, ..> indirect effect, -/- lost interaction, ... state change.
- DM292_05200 [qseC]/DM292_10500 [qseC] -> DM292_10495 [qseB] (phosphorylation)

## Genes
- ribA (DM292_15065): GTP cyclohydrolase II [K01497; EC 3.5.4.25]
- DM292_06245: 3-deoxy-7-phosphoheptulonate synthase class II [K01626; EC 2.5.1.54]
- DM292_09315: 3-deoxy-7-phosphoheptulonate synthase [K01626; EC 2.5.1.54]
- DM292_12810: 3-deoxy-7-phosphoheptulonate synthase [K01626; EC 2.5.1.54]
- DM292_15585: anthranilate synthase component I [K01657; EC 4.1.3.27]
- DM292_15575: aminodeoxychorismate/anthranilate synthase component II [K01658; EC 4.1.3.27]
- DM292_03925: long-chain-fatty-acid--CoA ligase [K01897; EC 6.2.1.3]
- DM292_03930: long-chain fatty acid--CoA ligase [K01897; EC 6.2.1.3]
- DM292_10475: long-chain acyl-CoA synthetase [K01897; EC 6.2.1.3]
- DM292_18590: long-chain fatty acid--CoA ligase [K01897; EC 6.2.1.3]
- DM292_02670: ABC transporter ATP-binding protein [K01995]
- livG (DM292_03780): high-affinity branched-chain amino acid ABC transporter ATP-binding protein LivG [K01995]
- DM292_16600: ABC transporter ATP-binding protein [K01995]
- DM292_02675: ABC transporter ATP-binding protein [K01996]
- DM292_03775: ABC transporter ATP-binding protein [K01996]
- DM292_16605: ABC transporter ATP-binding protein [K01996]
- DM292_02685: branched-chain amino acid ABC transporter permease [K01997]
- DM292_03790: high-affinity branched-chain amino acid ABC transporter permease LivH [K01997]
- DM292_16610: branched-chain amino acid ABC transporter permease [K01997]
- DM292_02690: branched-chain amino acid ABC transporter permease [K01998]
- livM (DM292_03785): high-affinity branched-chain amino acid ABC transporter permease LivM [K01998]
- DM292_16615: branched-chain amino acid ABC transporter permease [K01998]
- DM292_02680: ABC transporter permease [K01999]
- DM292_03795: branched-chain amino acid ABC transporter substrate-binding protein [K01999]
- DM292_08050: branched-chain amino acid ABC transporter substrate-binding protein [K01999]
- DM292_13200: branched-chain amino acid ABC transporter substrate-binding protein [K01999]
- DM292_16595: ABC transporter permease [K01999]
- DM292_17270: ABC transporter substrate-binding protein [K02035]
- DM292_15625: spermidine/putrescine ABC transporter ATP-binding protein [K02052]
- DM292_15610: ABC transporter permease [K02053]
- DM292_15615: polyamine ABC transporter substrate-binding protein [K02054]
- DM292_15620: spermidine/putrescine ABC transporter substrate-binding protein [K02055]
- DM292_02830: preprotein translocase subunit SecA [K03070; EC 7.4.2.8]
- DM292_15265: preprotein translocase subunit SecY [K03076]
- DM292_13325: signal recognition particle protein [K03106; EC 3.6.5.4]
- DM292_03385: preprotein translocase subunit YajC [K03210]
- trbL (DM292_07070): type IV secretion system protein TrbL [K07344]
- DM292_05200: two-component sensor histidine kinase [K07645; EC 2.7.13.3]
- DM292_10500: two-component sensor histidine kinase [K07645; EC 2.7.13.3]
- DM292_10495: DNA-binding response regulator [K07666]
- DM292_14375: EamA-like transporter family protein [K09936]
- ribD (DM292_15105): bifunctional diaminohydroxyphosphoribosylaminopyrimidine deaminase/5-amino-6-(5-phosphoribosylamino)uracil reductase RibD [K11752; EC 3.5.4.26, 1.1.1.193]
- DM292_20805: multidrug transporter [K18139]
- trbJ (DM292_07080): type IV secretion system protein TrbJ [K20266]
- trbB (DM292_07100): P-type conjugative transfer ATPase TrbB [K20527; EC 7.4.2.8]
- DM292_07085: conjugal transfer protein TrbE [K20530; EC 7.4.2.8]
- trbG (DM292_07060): type IV secretion system protein TrbG [K20532]
